Citrate Lyase Activation (PW511977)

Organism: Neisseria macacae ATCC 33926
Category: Metabolic
Propagated by homology from PW002075

Description
The citrate lyase activation starts with a 3-dephospho-CoA reacting with ATP and a hydrogen ion through a triphosphoribosyl-dephospho-CoA synthase resulting in a adenine and a 2'-(5'-triphospho-alpha-D-ribosyl)-3'-dephospho-CoA. The latter compound in turn reacts with with a citrate lyase acyl-carrier protein through a apo-citrate lyase phosphoribosyl-dephospho-CoA transferase resulting in the release of a pyrophosphate and a hydrogen ion and a holo citrate lyase acyl-carrier protein.This protein complex can either react with a hydrogen ion and a acetate resulting in the release of a water and an acetyl-holo citrate lyase acyl-carrier protein. The holo acyl-carrier protein creacts with an ATP and an acetate through a citrate lyase synthase resulting in the release of an AMP, a pyrophosphate and an acetyl-holo citrate lyase acyl-ccarrier protein. The holo citrate lyase acyl-carrier protein can also interact with an S-acetyl phosphopantethiene resulting in the release of a 4-phosphopantethiene and an acetyl-holo citrate lyase acyl-carrier protein.

Proteins
Probable nicotinate-nucleotide adenylyltransferase

Genes in the diagram
HMPREF9418_1193, recC, nadD

Compounds and other labels in the diagram
2'-(5-Triphosphoribosyl)-3'-dephospho-CoA; 4'-phosphopantetheine; [a holo citrate lyase acyl-carrier protein];  [an apo citrate-lyase acyl-carrier protein]; Acetic acid; Adenine; Adenosine monophosphate; Adenosine triphosphate; an acetyl-[holo citrate lyase acyl-carrier protein]; Dephospho-CoA; Hydrogen Ion; Protein; Pyrophosphate; S-acetyl phosphopantetheine; Water